# Ugt3a2
Organism: Mus musculus (translated from human by orthology)
Evidence: text mining, prediction, high-throughput screens or automatic expansion of pathway diagrams; not curated as such by hand
Identifier: Q8JZZ0
Protein name: UDP-glycosyltransferase 3A2

Text-mined or predicted regulation:
1. Transcription factors without a cited paper, each regulates transcription of Ugt3a2: Ctcf, Egr1, Esr1, Foxa1, Runx1, Sox2, Stat1, Tfap2c [PAZAR, DoRothEA confidence D]